MapMan bin: Phytohormone action > brassinosteroid > perception and signal transduction > receptor complex
Species: Cucumis sativus
Database: MapMan bin assignment (MapMan store resource 536)
Identifier: 11.3.2.1
Parent bin: Phytohormone action > brassinosteroid > perception and signal transduction
Child terms with annotated genes: Phytohormone action > brassinosteroid > perception and signal transduction > receptor complex > receptor protein kinase (BRI/BRL) (2); Phytohormone action > brassinosteroid > perception and signal transduction > receptor complex > co-receptor protein kinase (BAK/SERK) (3); Phytohormone action > brassinosteroid > perception and signal transduction > receptor complex > receptor kinase inhibitor (BKI) (2); Phytohormone action > brassinosteroid > perception and signal transduction > receptor complex > signalling protein kinase (BSK) (8)

Phytohormone action > brassinosteroid > perception and signal transduction > receptor complex > receptor protein kinase (BRI/BRL) (2):
csav3_5g017160, csav3_6g042190

Phytohormone action > brassinosteroid > perception and signal transduction > receptor complex > co-receptor protein kinase (BAK/SERK) (3):
- csav3_4g009310
- csav3_6g002890
- csav3_7g006290

Phytohormone action > brassinosteroid > perception and signal transduction > receptor complex > receptor kinase inhibitor (BKI) (2):
csav3_4g034230, csav3_2g027990

Phytohormone action > brassinosteroid > perception and signal transduction > receptor complex > signalling protein kinase (BSK) (8):
csav3_5g002850, csav3_6g012760, csav3_6g031680, csav3_4g037140, csav3_4g005980, csav3_3g010190, csav3_6g016540, csav3_4g025850
